One subsystem of Minicystis-rosea (paromita98/RECONSTRUCTION-OF-GENOME-SCALE-METABOLIC-MODEL), a genome-scale metabolic model of Minicystis rosea: 57 reactions and 6 genes.

reaction | equation | compartment | EC | gene rule | PMID
Cholesterol,NADPH:oxygen oxidoreductase (7alpha-hydroxylating) | H+ + O2 + NADPH + Cholesterol => H2O + NADP + 7alpha-Hydroxycholesterol | cytosol | 1.14.14.23, 1.14.13.17 | - | -
7alpha-Hydroxycholesterol:NAD+ 3-oxidoreductase | NAD + 7alpha-Hydroxycholesterol <=> H+ + NADH + 7alpha-Hydroxycholest-4-en-3-one | cytosol | 1.1.1.181 | - | -
Cholest-5-ene-3beta,7alpha-diol:NAD+ 3-oxidoreductase | NADP + 7alpha-Hydroxycholesterol <=> H+ + NADPH + 7alpha-Hydroxycholest-4-en-3-one | cytosol | 1.1.1.181 | - | -
7alpha-Hydroxy-5beta-cholestan-3-one:NADP+ delta4-oxidoreductase | H+ + NADPH + 7alpha-Hydroxycholest-4-en-3-one => NADP + 7alpha-Hydroxy-5beta-cholestan-3-one | cytosol | 1.3.1.3, 1.3.1.23 | - | -
3alpha,7alpha-Dihydroxy-5beta-cholestane:NAD+ oxidoreductase (B-specific) | NAD + 5beta-Cholestane-3alpha,7alpha-diol <=> H+ + NADH + 7alpha-Hydroxy-5beta-cholestan-3-one | cytosol | 1.1.1.213 | - | -
3alpha,7alpha-Dihydroxy-5beta-cholestane:NADP+ oxidoreductase (B-specific) | NADP + 5beta-Cholestane-3alpha,7alpha-diol <=> H+ + NADPH + 7alpha-Hydroxy-5beta-cholestan-3-one | cytosol | 1.1.1.213 | - | -
3-Oxo-5beta-steroid:NADP+ delta4-oxidoreductase | H+ + NADPH + Progesterone => NADP + 5beta-Pregnane-3,20-dione | cytosol | 1.3.1.3, 1.3.1.23 | - | -
Androsterone:NAD+ oxidoreductase | NAD + Androsterone <=> H+ + NADH + Androstanedione | cytosol | 1.1.1.213 | - | -
Androsterone:NADP+ oxidoreductase | NADP + Androsterone <=> H+ + NADPH + Androstanedione | cytosol | 1.1.1.213 | - | -
5beta-Cholestan-3-one:NADP+ 4,5-oxidoreductase | H+ + NADPH + Cholestenone => NADP + Coprostan-3-one | cytosol | 1.3.1.3, 1.3.1.23 | - | -
Cholate:CoA ligase (AMP-forming) | ATP + CoA + Cholate => AMP + PPi + Choloyl-CoA | cytosol | 6.2.1.7, 6.2.1.29 | - | -
Choloyl-CoA:glycine N-choloyltransferase | Glycine + Choloyl-CoA => 2 H+ + CoA + Glycocholate | cytosol | 2.3.1.65 | - | -
3alpha,7alpha,12alpha-trihydroxy-5beta-cholanoyl-CoA:propanoyl-CoA C-acyltransferase | Propionyl-CoA + Choloyl-CoA <=> CoA + 3alpha,7alpha,12alpha-Trihydroxy-5beta-24-oxocholestanoyl-CoA | cytosol | 2.3.1.176, 2.3.1.154 | NZ_CP016211_1_10103092_10101920 or NZ_CP016211_1_14038023_14036806 | -
Choloyl-CoA:glycine N-choloyltransferase | Taurine + Choloyl-CoA => 2 H+ + CoA + Taurocholate | cytosol | 2.3.1.65 | - | -
11beta,17alpha,21-Trihydroxy-5beta-pregnane-3,20-dione:NADP+ delta4-oxidoreductase | H+ + NADPH + Cortisol => NADP + 5beta-Pregnane-11beta,17alpha,21-triol-3,20-dione | cytosol | 1.3.1.3, 1.3.1.23 | - | -
17alpha,21-dihydroxy-5beta-pregnane-3,11,20-trione:NADP+ delta4-oxidoreductase | H+ + NADPH + Cortisone => NADP + 4,5beta-Dihydrocortisone | cytosol | 1.3.1.3, 1.3.1.23 | - | -
11beta,21-Dihydroxy-3,20-oxo-5beta-pregnan-18-al:NADP+ delta4-oxidoreductase | NADP + 11beta,21-Dihydroxy-3,20-oxo-5beta-pregnan-18-al => H+ + NADPH + Aldosterone | cytosol | 1.3.1.3, 1.3.1.23 | - | -
Chenodeoxycholate:CoA ligase (AMP-forming) | ATP + CoA + Chenodiol => AMP + PPi + Chenodeoxycholoyl-CoA | cytosol | 6.2.1.7, 6.2.1.29 | - | -
Propanoyl-CoA:acetyl-CoA C-acyltransferase | Propionyl-CoA + Chenodeoxycholoyl-CoA <=> CoA + 3alpha,7alpha-Dihydroxy-5beta-24-oxocholestanoyl-CoA | cytosol | 2.3.1.176, 2.3.1.154 | NZ_CP016211_1_10103092_10101920 or NZ_CP016211_1_14038023_14036806 | -
3alpha,7alpha-dihydroxy-5beta-cholanoyl-CoA:glycineN-choloyltransferase | Glycine + Chenodeoxycholoyl-CoA => 2 H+ + CoA + Glycochenodeoxycholate | cytosol | 2.3.1.65 | - | -
3alpha,7alpha-dihydroxy-5beta-cholanoyl-CoA:taurineN-choloyltransferase | Taurine + Chenodeoxycholoyl-CoA => 2 H+ + CoA + Taurochenodeoxycholate | cytosol | 2.3.1.65 | - | -
5beta-cholestane-3alpha,7alpha-diol,NADPH:oxygen oxidoreductase (26-hydroxylating) | H+ + O2 + NADPH + 5beta-Cholestane-3alpha,7alpha-diol => H2O + NADP + 5beta-Cholestane-3alpha,7alpha,26-triol | cytosol | 1.14.15.15, 1.14.13.15 | NZ_CP016211_1_14279865_14278759 or NZ_CP016211_1_2436267_2437427 or NZ_CP016211_1_5014785_5013646 | -
3alpha,7alpha,24-trihydroxy-5beta-cholestanoyl-CoA hydro-lyase [3alpha,7alpha-dihydroxy-5beta-cholest-24-enoyl-CoA-forming] | H2O + 3alpha,7alpha-Dihydroxy-5beta-cholest-24-enoyl-CoA <=> 3alpha,7alpha,24-Trihydroxy-5beta-cholestanoyl-CoA | cytosol | 4.2.1.107 | NZ_CP016211_1_10106159_10105332 | -
(24R,25R)-3alpha,7alpha,12alpha,24-tetrahydroxy-5beta-cholestanoyl-CoA hydro-lyase | 3alpha,7alpha,12alpha,24-Tetrahydroxy-5beta-cholestanoyl-CoA <=> H2O + 3alpha,7alpha,12alpha-Trihydroxy-5beta-cholest-24-enoyl-CoA | cytosol | 4.2.1.107 | NZ_CP016211_1_10106159_10105332 | -
(24R,25R)-3alpha,7alpha,12alpha,24-tetrahydroxy-5beta-cholestanoyl-CoA hydro-lyase | (24R,25R)-3alpha,7alpha,12alpha,24-Tetrahydroxy-5beta-cholestan-26- oyl-CoA <=> H2O + 3alpha,7alpha,12alpha-Trihydroxy-5beta-cholest-24-enoyl-CoA | cytosol | 4.2.1.107 | NZ_CP016211_1_10106159_10105332 | -
7alpha,12alpha-Dihydroxy-5beta-cholestan-3-one:NADP+ delta4-oxidoreductase | H+ + NADPH + 7alpha,12alpha-Dihydroxycholest-4-en-3-one => NADP + 7alpha,12alpha-Dihydroxy-5beta-cholestan-3-one | cytosol | 1.3.1.3, 1.3.1.23 | - | -
3alpha,7alpha,12alpha-Trihydroxy-5beta-cholestane:NAD+ oxidoreductase (B-specific) | NAD + 3alpha,7alpha,12alpha-Trihydroxycoprostane <=> H+ + NADH + 7alpha,12alpha-Dihydroxy-5beta-cholestan-3-one | cytosol | 1.1.1.213 | - | -
3alpha,7alpha,12alpha-Trihydroxy-5beta-cholestane:NADP+ oxidoreductase (B-specific) | NADP + 3alpha,7alpha,12alpha-Trihydroxycoprostane <=> H+ + NADPH + 7alpha,12alpha-Dihydroxy-5beta-cholestan-3-one | cytosol | 1.1.1.213 | - | -
Chenodeoxyglycocholoyl-CoA:glycine N-choloyltransferase | Glycine + Chenodeoxyglycocholoyl-CoA => 2 H+ + CoA + Chenodeoxyglycocholate | cytosol | 2.3.1.65 | - | -
4,8,12-Trimethyltridecanoyl-CoA:propanoyl-CoA C2-4,8,12-trimethyltridecanoyltransferase | Propionyl-CoA + 4,8,12-Trimethyltridecanoyl-CoA <=> CoA + 3-Oxopristanoyl-CoA | cytosol | 2.3.1.176, 2.3.1.154 | NZ_CP016211_1_10103092_10101920 or NZ_CP016211_1_14038023_14036806 | -
5beta-cholestane-3alpha,7alpha-diol,NADPH:oxygen oxidoreductase(12alpha-hydroxylating) | H+ + O2 + NADPH + 5beta-Cholestane-3alpha,7alpha-diol => H2O + NADP + 3alpha,7alpha,12alpha-Trihydroxycoprostane | cytosol | 1.14.14.139, 1.14.13.96 | - | -
5beta-Cholestane-3alpha,7alpha,12alpha-triol,NADPH:oxygen oxidoreductase (26-hydroxylating) | H+ + O2 + NADPH + 3alpha,7alpha,12alpha-Trihydroxycoprostane => H2O + NADP + 5beta-Cholestane-3alpha,7alpha,12alpha,26-tetrol | cytosol | 1.14.15.15, 1.14.13.15 | NZ_CP016211_1_14279865_14278759 or NZ_CP016211_1_2436267_2437427 or NZ_CP016211_1_5014785_5013646 | -
(2S)-2-Methylacyl-CoA 2-epimerase | (2S)-2-Methylacyl-CoA <=> (2R)-2-Methylacyl-CoA | cytosol | 5.1.99.4 | - | -
3alpha,7alpha-dihydroxy-5beta-cholestanate,NADPH:oxygenoxidoreductase (26-hydroxylating) | O2 + NADPH + 3alpha,7alpha-Dihydroxy-5beta-cholestan-26-al => H2O + NADP + 3alpha,7alpha-Dihydroxy-5beta-cholestanate | cytosol | 1.14.15.15, 1.14.13.15 | NZ_CP016211_1_14279865_14278759 or NZ_CP016211_1_2436267_2437427 or NZ_CP016211_1_5014785_5013646 | -
3alpha,7alpha-Dihydroxy-5beta-cholestanate:CoA ligase (AMP-forming) | ATP + CoA + 3alpha,7alpha-Dihydroxy-5beta-cholestanate => AMP + PPi + 3alpha,7alpha-Dihydroxy-5beta-cholestanoyl-CoA | cytosol | 6.2.1.7, 6.2.1.29 | - | -
3alpha,7alpha-dihydroxy-5beta-cholestanate:CoA ligase (AMP-forming) | 3 H+ + ATP + CoA + 3alpha,7alpha-Dihydroxy-5beta-cholestanate => AMP + PPi + (25R)-3alpha,7alpha-Dihydroxy-5beta-cholestanoyl-CoA | cytosol | 6.2.1.7, 6.2.1.29 | - | -
3alpha,7alpha-dihydroxy-5beta-cholestanoyl-CoA 25-epimerase | (25R)-3alpha,7alpha-Dihydroxy-5beta-cholestanoyl-CoA <=> (25S)-3alpha,7alpha-Dihydroxy-5beta-cholestanoyl-CoA | cytosol | 5.1.99.4 | - | -
cholest-5-ene-3beta,7alpha,25-triol:NAD+ 3-oxidoreductase | NAD + 7alpha,25-Dihydroxycholesterol <=> H+ + NADH + 7alpha,25-Dihydroxy-4-cholesten-3-one | cytosol | 1.1.1.181 | - | -
3beta,7alpha-dihydroxy-5-cholestenoate:NAD+ 3-oxidoreductase | NAD + 3beta,7alpha-Dihydroxy-5-cholestenoate <=> H+ + NADH + 7alpha-Hydroxy-3-oxo-4-cholestenoate | cytosol | 1.1.1.181 | - | -
cholesterol 26-hydroxylase | H+ + O2 + NADPH + Cholesterol => H2O + NADP + 26-Hydroxycholesterol | cytosol | 1.14.15.15, 1.14.13.15 | NZ_CP016211_1_14279865_14278759 or NZ_CP016211_1_2436267_2437427 or NZ_CP016211_1_5014785_5013646 | -
cholest-5-ene-3beta,27-diol,NADPH:oxygen oxidoreductase (7alpha-hydroxylating) | H+ + O2 + NADPH + 26-Hydroxycholesterol => H2O + NADP + 7alpha,27-Dihydroxycholesterol | cytosol | 1.14.14.23, 1.14.13.17 | - | -
7alpha,27-dihydroxycholesterol:NAD+ 3-oxidoreductase | NAD + 7alpha,27-Dihydroxycholesterol <=> H+ + NADH + 7alpha,26-Dihydroxy-4-cholesten-3-one | cytosol | 1.1.1.181 | - | -
7alpha,26-dihydroxy-4-cholesten-3-one,NADPH:oxygen oxidoreductase(26-hydroxylating) | 2 H+ + 2 O2 + 2 NADPH + 7alpha,26-Dihydroxy-4-cholesten-3-one => 3 H2O + 2 NADP + 7alpha-Hydroxy-3-oxo-4-cholestenoate | cytosol | 1.14.15.15, 1.14.13.15 | NZ_CP016211_1_14279865_14278759 or NZ_CP016211_1_2436267_2437427 or NZ_CP016211_1_5014785_5013646 | -
cholest-5-ene-3beta,26-diol,NADPH:oxygen oxidoreductase(26-hydroxylating) | 2 H+ + 2 O2 + 2 NADPH + 26-Hydroxycholesterol => 3 H2O + 2 NADP + 3beta-Hydroxy-5-cholestenoate | cytosol | 1.14.15.15, 1.14.13.15 | NZ_CP016211_1_14279865_14278759 or NZ_CP016211_1_2436267_2437427 or NZ_CP016211_1_5014785_5013646 | -
5beta-androstane-3,17-dione:NADP+ 4,5-oxidoreductase | H+ + NADPH + Androstenedione => NADP + 5beta-Androstane-3,17-dione | cytosol | 1.3.1.3, 1.3.1.23 | - | -
3alpha-hydroxy-5alpha-pregnan-20-one:NADP+ 3-oxidoreductase(A-specific) | H+ + NADPH + 5alpha-Pregnane-3,20-dione <=> NADP + 3-alpha-OH DHP | cytosol | 1.1.1.213 | - | -
3alpha,7alpha,12alpha-trihydroxy-5beta-cholestanoate,NADPH:oxygenoxidoreductase (26-hydroxylating) | O2 + NADPH + 3alpha,7alpha,12alpha-Trihydroxy-5beta-cholestan-26-al => H2O + NADP + 3alpha,7alpha,12alpha-Trihydroxy-5beta-cholestanate | cytosol | 1.14.15.15, 1.14.13.15 | NZ_CP016211_1_14279865_14278759 or NZ_CP016211_1_2436267_2437427 or NZ_CP016211_1_5014785_5013646 | -
3alpha,7alpha,12alpha-Trihydroxy-5beta-cholestanate:CoA ligase (AMP-forming) | ATP + CoA + 3alpha,7alpha,12alpha-Trihydroxy-5beta-cholestanate => AMP + PPi + 3alpha,7alpha,12alpha-Trihydroxy-5beta-cholestanoyl-CoA | cytosol | 6.2.1.7, 6.2.1.29 | - | -
3alpha,7alpha,12alpha-trihydroxy-5beta-cholestanoate:CoA ligase(AMP-forming) | ATP + CoA + 3alpha,7alpha,12alpha-Trihydroxy-5beta-cholestanate => AMP + PPi + (25R)-3alpha,7alpha,12alpha-Trihydroxy-5beta-cholestan-26-oyl-CoA | cytosol | 6.2.1.7, 6.2.1.29 | - | -
3alpha,7alpha,12alpha-trihydroxy-5beta-cholestan-26-oyl-CoA25-epimerase | 3 H+ + (25R)-3alpha,7alpha,12alpha-Trihydroxy-5beta-cholestan-26-oyl-CoA <=> (25S)-3alpha,7alpha,12alpha-Trihydroxy-5beta-cholestan-26-oyl-CoA | cytosol | 5.1.99.4 | - | -
3alpha,7alpha,12alpha-Trihydroxy-5beta-cholestanate:CoA ligase (AMP-forming) | 3 H+ + ATP + CoA + 3alpha,7alpha,12alpha-Trihydroxy-5beta-cholestanate => AMP + PPi + (25S)-3alpha,7alpha,12alpha-Trihydroxy-5beta-cholestan-26-oyl-CoA | cytosol | 6.2.1.7, 6.2.1.29 | - | -
3alpha,21-dihydroxy-5alpha-pregnan-20-one:NADP+ 3-oxidoreductase(A-specific) | H+ + NADPH + Allopregnane-21-ol-3,20-dione <=> NADP + 5-alpha-THDOC | cytosol | 1.1.1.213 | - | -
5beta-dihydrotestosterone:NADP+ 4,5-oxidoreductase | H+ + NADPH + Testosterone => NADP + 5beta-Dihydrotestosterone | cytosol | 1.3.1.3, 1.3.1.23 | - | -
(24S)-cholest-5-ene-3beta,7alpha,24-triol:NAD+ 3-oxidoreductase | NAD + (24S)-Cholest-5-ene-3beta,7alpha,24-triol <=> H+ + NADH + 7alpha,24-Dihydroxy-4-cholesten-3-one | cytosol | 1.1.1.181 | - | -
3beta-hydroxyandrost-5-en-17-one,NADPH:oxygen oxidoreductase(7alpha-hydroxylating) | H+ + O2 + NADPH + DHA => H2O + NADP + 7alpha-OH-DHEA | cytosol | 1.14.14.23, 1.14.13.17 | - | -
5alpha-pregnane-3alpha,20alpha-diol:NADP+ oxidoreductase(A-specific) | H+ + NADPH + Allopregnan-20alpha-ol-3-one <=> NADP + Allopregnane-3alpha,20alpha-diol | cytosol | 1.1.1.213 | - | -
11beta,21-dihydroxy-5beta-pregnane-3,20-dione:NADP+4,5-oxidoreductase | H+ + NADPH + Corticosterone => NADP + 5beta-Pregnane-11beta,21-diol-3,20-dione | cytosol | 1.3.1.3, 1.3.1.23 | - | -

Subsystem: bile acid biosynthesis, neutral pathway